One subsystem of 2692236.3 (emmamglass/ProbioticsAndWomensHealth), a genome-scale metabolic model of Thalassovita mangrovi: 8 reactions and 14 genes.
The model file names no subsystems; reactions are grouped by the subsystem or pathway that their identifiers have in BiGG, VMH, KEGG or MetaCyc, so a group may be only a fragment of its pathway.
Identifiers like rhp:LPB142_07230 are KEGG genes, often of other species, which seem to stand in for this genome's matching genes.

- 2-Chloroethanal + H2O + NAD <-> Chloroacetic acid + NADH + 2 H+ in the cytosol. Chloroacetaldehyde:NAD+ oxidoreductase (EC 1.2.1.-, 1.2.1.3), encoded by rhp:LPB142_07230 or tgl:HFZ77_10515 or rfr:Rfer_1025 or tgl:HFZ77_10370.
- Ethyne + H2O + ATP + H+ + Reducedferredoxin <-> Ethylene + ADP + Phosphate + Oxidizedferredoxin in the cytosol. Reduced Ferredoxin:Acetylene Oxidoreductase (Atp-Hydrolysing) (EC 1.18.6.1), encoded by geo:Geob_2455.
- 1,2-Ethanediol -> Ethylene oxide + H2O in the cytosol. ethylene oxide hydrolase (EC 3.3.2.10), encoded by sch:Sphch_3450.
- cis-1,3-Dichloropropene + H2O <-> H+ + Cl- + cis-3-Chloro-2-propene-1-ol in the cytosol. cis-1,3-Dichloropropene chlorohydrolase (EC 3.8.1.5), encoded by pko:PKOR_02355 or mrm:A7982_13493.
- Dutch liquid + H2O <-> 2-Chloroethanol + H+ + Cl- in the cytosol. 1,2-Dichloroethane halidohydrolase (EC 3.8.1.5), encoded by pko:PKOR_02355 or mrm:A7982_13493.
- trans-1,3-Dichloropropene + H2O <-> trans-3-Chloro-2-propene-1-ol + H+ + Cl- in the cytosol. trans-1,3-Dichloropropene chlorohydrolase (EC 3.8.1.5), encoded by pko:PKOR_02355 or mrm:A7982_13493.
- cis-3-Chloro-2-propene-1-ol + NAD <-> NADH + H+ + cis-3-Chloroallyl aldehyde in the cytosol. cis-3-Chloro-2-propene-1-ol:NAD+ oxidoreductase (EC 1.1.1.1), encoded by ret:RHE_CH00460 or rle:RL3344 or bxe:Bxe_B2357 or tgl:HFZ77_07750 or ypac:CEW88_02405 or psz:PSTAB_4136.
- cis-3-Chloroallyl aldehyde + H2O -> cis-3-Chloroacrylic acid + 3 H+ in the cytosol. rxn06890 (EC 1.2.1.3), encoded by rhp:LPB142_07230 or tgl:HFZ77_10515 or rfr:Rfer_1025 or tgl:HFZ77_10370.

Genes: rhp:LPB142_07230, tgl:HFZ77_10515, rfr:Rfer_1025, tgl:HFZ77_10370, geo:Geob_2455, ret:RHE_CH00460, rle:RL3344, bxe:Bxe_B2357, tgl:HFZ77_07750, ypac:CEW88_02405, psz:PSTAB_4136, sch:Sphch_3450, pko:PKOR_02355, mrm:A7982_13493

Subsystem: Chloroalkane and chloroalkene degradation